MapMan bin: RNA processing > pre-mRNA splicing > U2-type-intron-specific major spliceosome > U1 small nuclear ribonucleoprotein particle (snRNP) > accessory protein activities > pre-mRNA-processing protein (PRP40A/B)
Species: Acer truncatum
Database: MapMan bin assignment (PLAZA 5.0)
Identifier: 16.2.1.1.5.4
Parent bin: RNA processing > pre-mRNA splicing > U2-type-intron-specific major spliceosome > U1 small nuclear ribonucleoprotein particle (snRNP) > accessory protein activities

Genes assigned to this bin (2):
- Atru.chr5.2293
- Atru.chr13.868
